Selenocysteinyl-tRNA(Sec) biosynthesis in Rhodotorula graminis WP1

Class: Aminoacyl-tRNA biosynthesis. Proteins placed by automatic annotation (unreviewed entries).

Other members. Genes: RHOBADRAFT_46967 (A0A0P9GXH1), RHOBADRAFT_66491 (A0A194S2M9)
